tRNA modification in Luteithermobacter gelatinilyticus MEBiC09520

Genome GCF_005849285.1 (Alphaproteobacteria); 38 of 67 orthologous groups present.

- DusA, tRNA-dihydrouridine synthase (COG0042; EC 1.3.1.91): FE788_RS07505 (WP_138380048.1, 326 aa), FE788_RS10825 (WP_210413909.1, 321 aa)
  (1) 5,6-dihydrouridine(20) in tRNA + NADP(+) = uridine(20) in tRNA + NADPH + H(+). (2) 5,6-dihydrouridine(20) in tRNA + NAD(+) = uridine(20) in tRNA + NADH + H(+)
- MiaA, tRNA A37 N6-isopentenylltransferase MiaA (COG0324; EC 2.5.1.75): FE788_RS10195 (WP_138380542.1, 306 aa)
  adenosine(37) in tRNA + dimethylallyl diphosphate = N(6)-dimethylallyladenosine(37) in tRNA + diphosphate
- MiaB, tRNA A37 methylthiotransferase MiaB (COG0621; EC 2.8.4.3): FE788_RS09705 (WP_138380451.1, 463 aa), FE788_RS12790 (WP_210413985.1, 435 aa)
  N(6)-dimethylallyladenosine(37) in tRNA + (sulfur carrier)-SH + AH2 + 2 S-adenosyl-L-methionine = 2-methylsulfanyl-N(6)-dimethylallyladenosine(37) in tRNA + (sulfur carrier)-H + 5'-deoxyadenosine + L-methionine + A + S-adenosyl-L-homocysteine + 2 H(+)
- TsaB, tRNA A37 threonylcarbamoyladenosine modification protein TsaB (COG1214): FE788_RS09725 (WP_168190362.1, 239 aa)
- TsaC, tRNA A37 threonylcarbamoyladenosine synthetase subunit TsaC/SUA5/YrdC (COG0009; EC 2.7.7.87): FE788_RS02560 (WP_138379164.1, 335 aa)
  L-threonine + hydrogencarbonate + ATP = L-threonylcarbamoyladenylate + diphosphate + H2O
- TsaD, tRNA A37 threonylcarbamoyltransferase TsaD (COG0533; EC 2.3.1.234): FE788_RS13610 (WP_138381154.1, 369 aa)
  L-threonylcarbamoyladenylate + adenosine(37) in tRNA = N(6)-L-threonylcarbamoyladenosine(37) in tRNA + AMP + H(+)
- TsaE, tRNA A37 threonylcarbamoyladenosine biosynthesis protein TsaE (COG0802): FE788_RS12090 (WP_210413963.1, 172 aa)
- TcdA, tRNA A37 threonylcarbamoyladenosine dehydratase (COG1179): FE788_RS14025 (WP_168190278.1, 677 aa)
- TrmB, tRNA G46 N7-methylase TrmB (COG0220; EC 2.1.1.33): FE788_RS01365 (WP_210414080.1, 255 aa)
  guanosine(46) in tRNA + S-adenosyl-L-methionine = N(7)-methylguanosine(46) in tRNA + S-adenosyl-L-homocysteine
- TrmD, tRNA G37 N-methylase TrmD (COG0336; EC 2.1.1.228): FE788_RS12755 (WP_210413981.1, 250 aa)
  guanosine(37) in tRNA + S-adenosyl-L-methionine = N(1)-methylguanosine(37) in tRNA + S-adenosyl-L-homocysteine + H(+)
- MnmA, tRNA U34 2-thiouridine synthase MnmA/TrmU, contains the PP-loop ATPase domain (COG0482; EC 2.8.1.13): FE788_RS05990 (WP_138379787.1, 397 aa)
  S-sulfanyl-L-cysteinyl-[protein] + uridine(34) in tRNA + AH2 + ATP = 2-thiouridine(34) in tRNA + L-cysteinyl-[protein] + A + AMP + diphosphate + H(+)
- MnmC, tRNA U34 5-methylaminomethyl-2-thiouridine-forming methyltransferase MnmC (COG4121; EC 2.1.1.61): FE788_RS03050 (WP_138379255.1, 247 aa)
  5-aminomethyl-2-thiouridine(34) in tRNA + S-adenosyl-L-methionine = 5-methylaminomethyl-2-thiouridine(34) in tRNA + S-adenosyl-L-homocysteine + H(+)
- MnmE, tRNA U34 5-carboxymethylaminomethyl modifying GTPase MnmE/TrmE (COG0486): FE788_RS13940 (WP_138381211.1, 448 aa)
- MnmG, tRNA U34 5-carboxymethylaminomethyl modifying enzyme MnmG/GidA (COG0445): FE788_RS13935 (WP_138381210.1, 629 aa)
- PcnB, tRNA nucleotidyltransferase/poly(A) polymerase (COG0617; EC 2.7.7.72): FE788_RS08860 (WP_138380299.1, 403 aa)
  a tRNA precursor + 2 CTP + ATP = a tRNA with a 3' CCA end + 3 diphosphate
- QueA, S-adenosylmethionine:tRNA-ribosyltransferase-isomerase (queuine synthetase) (COG0809; EC 2.4.99.17): FE788_RS07300 (WP_138380008.1, 346 aa)
  7-aminomethyl-7-carbaguanosine(34) in tRNA + S-adenosyl-L-methionine = epoxyqueuosine(34) in tRNA + adenine + L-methionine + 2 H(+)
- QueC, 7-cyano-7-deazaguanine synthase (queuosine biosynthesis) (COG0603; EC 6.3.4.20): FE788_RS06435 (WP_138379861.1, 235 aa)
  7-carboxy-7-carbaguanine + NH4(+) + 2 ATP = 7-cyano-7-carbaguanine + 2 AMP + 2 diphosphate + 2 H(+)
- QueD, 6-pyruvoyl-tetrahydropterin synthase (COG0720; EC 4.1.2.50): FE788_RS00565 (WP_138378820.1, 180 aa)
  7,8-dihydroneopterin 3'-triphosphate + H2O = 6-carboxy-5,6,7,8-tetrahydropterin + triphosphate + acetaldehyde + 2 H(+)
- QueE, 7-carboxy-7-deazaguanine synthase NrdG/QueE (COG0602; EC:4.3.99.3): FE788_RS06430 (WP_138379860.1, 224 aa)
  6-carboxy-5,6,7,8-tetrahydropterin + H(+) = 7-carboxy-7-carbaguanine + NH4(+)
- QueFC, NADPH-dependent 7-cyano-7-deazaguanine reductase QueF, C-terminal domain (COG0780; EC 1.7.1.13): FE788_RS06425 (WP_138379859.1, 154 aa)
  7-aminomethyl-7-carbaguanine + 2 NADP(+) = 7-cyano-7-carbaguanine + 2 NADPH + 3 H(+)
- QueG, Epoxyqueuosine reductase QueG (queuosine biosynthesis) (COG1600; EC 1.17.99.6): FE788_RS01250 (WP_138378934.1, 1076 aa), FE788_RS02300 (WP_138379115.1, 379 aa)
  epoxyqueuosine(34) in tRNA + AH2 = queuosine(34) in tRNA + A + H2O
- Gcd14, tRNA A58 N-methylase Trm61 (COG2519; EC 2.1.1.220): FE788_RS08590 (WP_168190340.1, 212 aa)
  adenosine(58) in tRNA + S-adenosyl-L-methionine = N(1)-methyladenosine(58) in tRNA + S-adenosyl-L-homocysteine + H(+)
- SpoU, tRNA G18 (ribose-2'-O)-methylase SpoU (COG0566; EC 2.1.1.34): FE788_RS04305 (WP_138379485.1, 297 aa)
  guanosine(18) in tRNA + S-adenosyl-L-methionine = 2'-O-methylguanosine(18) in tRNA + S-adenosyl-L-homocysteine + H(+)
- TadA, tRNA(Arg) A34 adenosine deaminase TadA (COG0590; EC 3.5.4.33): FE788_RS11750 (WP_168190451.1, 151 aa)
  adenosine(34) in tRNA + H2O + H(+) = inosine(34) in tRNA + NH4(+)
- RluF, tRNA(Tyr)-35 pseudouridylate synthase RluF (COG1187): FE788_RS11755 (WP_138380819.1, 340 aa)
- Tgt, Queuine/archaeosine tRNA-ribosyltransferase (COG0343; EC 2.4.2.29): FE788_RS07295 (WP_138380007.1, 380 aa)
  7-aminomethyl-7-carbaguanine + guanosine(34) in tRNA = 7-aminomethyl-7-carbaguanosine(34) in tRNA + guanine
- TilS, tRNA(Ile)-lysidine synthase TilS/MesJ or tRNA-C32 2-thiocytidine synthase TtcA (COG0037; EC 6.3.4.19;EC 2.8.1.-): FE788_RS02045 (WP_138379068.1, 450 aa)
  cytidine(34) in tRNA(Ile2) + L-lysine + ATP = lysidine(34) in tRNA(Ile2) + AMP + diphosphate + H(+)
- Trm4, tRNA-C34 or C48 C5-methylase Trm4/Trm9 (COG0144; EC:2.1.1.229;EC 2.1.1.-): FE788_RS07835 (WP_138380111.1, 427 aa), FE788_RS13855 (WP_138381197.1, 434 aa)
  5-(carboxymethyl)uridine(34) in tRNA + S-adenosyl-L-methionine = 5-(2-methoxy-2-oxoethyl)uridine(34) in tRNA + S-adenosyl-L-homocysteine
- Trm7, tRNA-C32/G34 (ribose-2'-O)-methylase Trm7 (COG0293; EC 2.1.1.205): FE788_RS07845 (WP_210413821.1, 243 aa)
  cytidine(32)/guanosine(34) in tRNA + 2 S-adenosyl-L-methionine = 2'-O-methylcytidine(32)/2'-O-methylguanosine(34) in tRNA + 2 S-adenosyl-L-homocysteine + 2 H(+)
- TrmA, tRNA/tmRNA/rRNA uracil-C5-methylase, TrmA/RlmC/RlmD family (COG2265; EC 2.1.1.35;EC 2.1.1.189;EC 2.1.1.190): FE788_RS02605 (WP_138379171.1, 421 aa)
  uridine(54) in tRNA + S-adenosyl-L-methionine = 5-methyluridine(54) in tRNA + S-adenosyl-L-homocysteine + H(+); uridine(747) in 23S rRNA + S-adenosyl-L-methionine = 5-methyluridine(747) in 23S rRNA + S-adenosyl-L-homocysteine + H(+); uridine(1939) in 23S rRNA + S-adenosyl-L-methionine = 5-methyluridine(1939) in 23S rRNA + S-adenosyl-L-homocysteine + H(+)
- TrmFO, Folate-dependent tRNA-U54 methylase TrmFO/GidA (COG1206; EC 2.1.1.74): FE788_RS10900 (WP_138380668.1, 450 aa)
  (1) uridine(54) in tRNA + (6R)-5,10-methylene-5,6,7,8-tetrahydrofolate + NADH + H(+) = 5-methyluridine(54) in tRNA + (6S)-5,6,7,8-tetrahydrofolate + NAD(+). (2) uridine(54) in tRNA + (6R)-5,10-methylene-5,6,7,8-tetrahydrofolate + NADPH + H(+) = 5-methyluridine(54) in tRNA + (6S)-5,6,7,8-tetrahydrofolate + NADP(+)
- TrmJ, tRNA-C32,U32 (ribose-2'-O)-methylase TrmJ or a related methyltransferase (COG0565; EC 2.1.1.200): FE788_RS08365 (WP_138380207.1, 273 aa)
  (1) cytidine(32) in tRNA + S-adenosyl-L-methionine = 2'-O-methylcytidine(32) in tRNA + S-adenosyl-L-homocysteine + H(+). (2) uridine(32) in tRNA + S-adenosyl-L-methionine = 2'-O-methyluridine(32) in tRNA + S-adenosyl-L-homocysteine + H(+)
- CmoM, tRNA-U34 5-carboxymethoxyuridine methylase CmoM (COG2227; EC:2.1.1.-): FE788_RS00295 (WP_138378774.1, 198 aa), FE788_RS00815 (WP_210414064.1, 276 aa)
- TapT, tRNA-U47 aminocarboxypropyltransferase TapT (COG1187; EC:2.5.1.25): FE788_RS11755 (WP_138380819.1, 340 aa)
  a uridine in tRNA + S-adenosyl-L-methionine = a 3-[(3S)-3-amino-3-carboxypropyl]uridine in tRNA + S-methyl-5'-thioadenosine + H(+)
- TrmL, tRNA(Leu) C34 or U34 (ribose-2'-O)-methylase TrmL, contains SPOUT domain (COG0219; EC 2.1.1.207): FE788_RS08850 (WP_138380297.1, 150 aa)
  (1) cytidine(34) in tRNA + S-adenosyl-L-methionine = 2'-O-methylcytidine(34) in tRNA + S-adenosyl-L-homocysteine + H(+). (2) 5-carboxymethylaminomethyluridine(34) in tRNA(Leu) + S-adenosyl-L-methionine = 5-carboxymethylaminomethyl-2'-O-methyluridine(34) in tRNA(Leu) + S-adenosyl-L-homocysteine + H(+)
- TrmN6, tRNA1(Val) A37 N6-methylase TrmN6 (COG4123; EC 2.1.1.223): FE788_RS10810 (WP_138380652.1, 256 aa)
  adenosine(37) in tRNA1(Val) + S-adenosyl-L-methionine = N(6)-methyladenosine(37) in tRNA1(Val) + S-adenosyl-L-homocysteine + H(+)
- TruA, tRNA-U38,U39,U40 pseudouridine synthase TruA (COG0101; EC 5.4.99.12): FE788_RS10925 (WP_138380671.1, 252 aa)
  uridine(38/39/40) in tRNA = pseudouridine(38/39/40) in tRNA
- TruB, tRNA-U55 pseudouridine synthase TruB (COG0130; EC 5.4.99.25): FE788_RS01395 (WP_138378959.1, 306 aa)
  uridine(55) in tRNA = pseudouridine(55) in tRNA
Not found in this genome: MiaE (COG4445), Bud32 (COG3642), Pcc1 (COG2892), Trm11 (COG1041), CCA1 (COG1746), Cgi121 (COG1617), Pus10 (COG1258), SEN2 (COG1676), SelU (COG2603), Tan1 (COG1818), Thg1 (COG4021), TiaS (COG1571), TmcA (COG1444), TmcAL (COG1323), Trl1 (COG5324), Trm5 (COG2520), Dcm (COG0270), CmoB (COG0500), TrmK (COG2384), TrmO (COG1720), TrmR (COG4122), TrmY (COG1901), Trm1 (COG1867), Trm10 (COG2419), Trm14 (COG0116), TruD (COG0585), Tyw1 (COG0731), Tyw3 (COG1590),  (COG2117)
